Adenosylcobalamin biosynthesis in Candidatus Nitrosotenuis uzonensis

Class: Cofactor biosynthesis. Proteins placed by automatic annotation (unreviewed entries).

Sub-pathway: cob(II)yrinate a,c-diamide from sirohydrochlorin (anaerobic route)
Step 6 of 10: cobalt-precorrin-5B (C(1))-methyltransferase (EC 2.1.1.195). Genes: cbiD (NITUZ_60060, V6AVJ0)
  Co-precorrin-5B + S-adenosyl-L-methionine = Co-precorrin-6A + S-adenosyl-L-homocysteine [RHEA:26285]
Step 8 of 10: cobalt-precorrin-6B (C(15))-methyltransferase [decarboxylating] (EC 2.1.1.196). Genes: cbiT (NITUZ_60093, V6AUL2)
  Co-precorrin-6B + S-adenosyl-L-methionine = Co-precorrin-7 + S-adenosyl-L-homocysteine + CO2 [RHEA:36067]
Step 10 of 10: cobyrinate a,c-diamide synthase (glutamine-hydrolyzing) (EC 6.3.5.11). Genes: cbiA (NITUZ_60064, V6AVD5)
  cob(II)yrinate + 2 L-glutamine + 2 ATP + 2 H2O = cob(II)yrinate a,c diamide + 2 L-glutamate + 2 ADP + 2 phosphate + 2 H(+) [RHEA:26289]

Sub-pathway: adenosylcobalamin from cob(II)yrinate a,c-diamide
Step 7 of 7: adenosylcobinamide-GDP ribazoletransferase (EC 2.7.8.26). Genes: cobS (NITUZ_140151, V6AQR2)
  alpha-ribazole + adenosylcob(III)inamide-GDP = adenosylcob(III)alamin + GMP + H(+) [RHEA:16049]
  alpha-ribazole 5'-phosphate + adenosylcob(III)inamide-GDP = adenosylcob(III)alamin 5'-phosphate + GMP + H(+) [RHEA:23560]

Not placed at a step:
Member: threonine-phosphate decarboxylase (EC 4.1.1.81). Genes: NITUZ_140148 (V6ARL7)
  O-phospho-L-threonine + H(+) = (R)-1-aminopropan-2-yl phosphate + CO2 [RHEA:11492]
Other members. Genes: cobQ (NITUZ_140149, V6AR62), cobD (NITUZ_140150, V6AR98), cbiC (NITUZ_60063, V6AUI2), NITUZ_60092 (V6AVC8), cbiF (NITUZ_60091, V6AVH7), NITUZ_60169 (V6AVN0), NITUZ_60205 (V6AVQ3)
